One subsystem of EMBL GEMs Acidihalobacter prosperus DSM 5130, a genome-scale metabolic model of Acidihalobacter prosperus DSM 5130: 8 reactions and 1 gene.
The model file names no subsystems; reactions are grouped by the subsystem or pathway that their identifiers have in BiGG, VMH, KEGG or MetaCyc, so a group may be only a fragment of its pathway.

1. Benzylsuccinyl-CoA dehydrogenase
   Flavin adenine dinucleotide reduced + E-Phenylitaconyl-CoA => Flavin adenine dinucleotide oxidized + Benzylsuccinyl-CoA  (cytosol)

2. Benzylsuccinate CoA-transferase, EC 2.8.3.15
   Succinyl-CoA + Benzylsuccinate <=> Succinate + Benzylsuccinyl-CoA  (cytosol)

3. Succinyl:benzoate CoA transferase
   4 H+ + Succinyl-CoA + Benzoate <=> Succinate + Benzoyl-CoA  (cytosol)
   Genes: WP_065089536.1

4. Benzoylsuccinyl-CoA thiolase
   Coenzyme A + 4 H+ + O-Succinylbenzoyl-CoA <=> Succinyl-CoA + Benzoyl-CoA  (cytosol)

5. Succinyl:4-hydroxybenzoate CoA transferase
   4-Hydroxybenzoate + Succinyl-CoA <=> Succinate + 4 hydroxybenoyl CoA  (cytosol)
   Genes: WP_065089536.1

6. Benzylsuccinate synthase, EC 4.1.99.11
   Fumarate + Toluene <=> Benzylsuccinate  (cytosol)

7. Phenylitaconyl-CoA hydratase, EC 4.2.1.-
   H2O + E-Phenylitaconyl-CoA <=> (Hydroxymethylphenyl)succinyl-CoA  (cytosol)

8. 2-[hydroxy(phenyl)methyl]-succinyl-CoA dehydrogenase
   Nicotinamide adenine dinucleotide + (Hydroxymethylphenyl)succinyl-CoA <=> H+ + Nicotinamide adenine dinucleotide - reduced + O-Succinylbenzoyl-CoA  (cytosol)

Subsystem: Aromatic Compound degradation